3-deoxy-D-manno-octulosonate biosynthesis in Gilliamella intestini

Class: Carbohydrate biosynthesis. Proteins placed by automatic annotation (unreviewed entries).

Sub-pathway: 3-deoxy-D-manno-octulosonate from D-ribulose 5-phosphate
Step 2 of 3: 3-deoxy-8-phosphooctulonate synthase (EC 2.5.1.55). Genes: kdsA (GA0061080_102127, A0A1C4BJ84)
  D-arabinose 5-phosphate + phosphoenolpyruvate + H2O = 3-deoxy-alpha-D-manno-2-octulosonate-8-phosphate + phosphate [RHEA:14053]
